Organism: Gudongella oleilytica W6, genome GCF_004101785.1 (Tissierellia); 4 of 9 orthologous groups of one pathway present.

- PncB, Nicotinate phosphoribosyltransferase (COG1488; EC 6.3.4.21): EC328_RS00925 (WP_128425057.1, 484 aa)
  5-phospho-alpha-D-ribose 1-diphosphate + nicotinate + ATP + H2O = nicotinate beta-D-ribonucleotide + ADP + phosphate + diphosphate
- NadD, Nicotinate mononucleotide adenylyltransferase (COG1057; EC 2.7.7.18): EC328_RS07360 (WP_128426173.1, 1574 aa), EC328_RS11510 (WP_164906054.1, 389 aa)
  nicotinate beta-D-ribonucleotide + ATP + H(+) = deamido-NAD(+) + diphosphate
- NadE, NAD+ synthase (COG0171; EC 6.3.1.5): EC328_RS06335 (WP_128426016.1, 240 aa)
  deamido-NAD(+) + NH4(+) + ATP = AMP + diphosphate + NAD(+) + H(+)
- PncC, Nicotinamide mononucleotide deamidase (COG1546; EC 3.5.1.42): EC328_RS05705 (WP_128425898.1, 414 aa)
  beta-nicotinamide D-ribonucleotide + H2O = nicotinate beta-D-ribonucleotide + NH4(+)
Not found in this genome: NadB (COG0029), NadA (COG0379), NadC (COG0157), NadR (COG1056), NadR3 (COG3172)

Pathway or system: NAD biosynthesis.
